Sucrose metabolism in Vibrio casei

Class: Glycan biosynthesis. Proteins placed by automatic annotation (unreviewed entries).

Other members. Genes: CIK83_10585 (A0A368LHT8)
